L-histidine biosynthesis in Mycolicibacterium flavescens

Class: Amino-acid biosynthesis. Proteins placed by automatic annotation (unreviewed entries).

Sub-pathway: L-histidine from 5-phospho-alpha-D-ribose 1-diphosphate
Step 1 of 9: ATP phosphoribosyltransferase (EC 2.4.2.17). Genes: hisG (BHQ18_09520, A0A1E3RL19)
  1-(5-phospho-beta-D-ribosyl)-ATP + diphosphate = 5-phospho-alpha-D-ribose 1-diphosphate + ATP [RHEA:18473]
Step 2 of 9: phosphoribosyl-ATP diphosphatase (EC 3.6.1.31). Genes: hisE (BHQ18_09515, A0A1E3RKB1)
  1-(5-phospho-beta-D-ribosyl)-ATP + H2O = 1-(5-phospho-beta-D-ribosyl)-5'-AMP + diphosphate + H(+) [RHEA:22828]
Step 3 of 9: phosphoribosyl-AMP cyclohydrolase (EC 3.5.4.19); phosphoribosyl-ATP diphosphatase (EC 3.6.1.31). Genes: hisI (BHQ18_03845, A0A1E3RRG9)
  1-(5-phospho-beta-D-ribosyl)-5'-AMP + H2O = 1-(5-phospho-beta-D-ribosyl)-5-[(5-phospho-beta-D-ribosylamino)methylideneamino]imidazole-4-carboxamide [RHEA:20049]
  1-(5-phospho-beta-D-ribosyl)-ATP + H2O = 1-(5-phospho-beta-D-ribosyl)-5'-AMP + diphosphate + H(+) [RHEA:22828]
Step 4 of 9: 1-(5-phosphoribosyl)-5-[(5-phosphoribosylamino)methylideneamino]imidazole-4-carboxamide isomerase (EC 5.3.1.16); phosphoribosylanthranilate isomerase (EC 5.3.1.24). Genes: priA (BHQ18_03830, A0A1E3RQ53)
  1-(5-phospho-beta-D-ribosyl)-5-[(5-phospho-beta-D-ribosylamino)methylideneamino]imidazole-4-carboxamide = 5-[(5-phospho-1-deoxy-D-ribulos-1-ylimino)methylamino]-1-(5-phospho-beta-D-ribosyl)imidazole-4-carboxamide [RHEA:15469]
  N-(5-phospho-beta-D-ribosyl)anthranilate = 1-(2-carboxyphenylamino)-1-deoxy-D-ribulose 5-phosphate [RHEA:21540]
Step 5 of 9: imidazole glycerol-phosphate synthase (EC 4.3.2.10). Genes: hisF (BHQ18_03840, A0A1E3RQ07)
  5-[(5-phospho-1-deoxy-D-ribulos-1-ylimino)methylamino]-1-(5-phospho-beta-D-ribosyl)imidazole-4-carboxamide + L-glutamine = D-erythro-1-(imidazol-4-yl)glycerol 3-phosphate + 5-amino-1-(5-phospho-beta-D-ribosyl)imidazole-4-carboxamide + L-glutamate + H(+) [RHEA:24793]
Step 5 of 9: imidazole glycerol-phosphate synthase (EC 4.3.2.10); glutaminase (EC 3.5.1.2). Genes: hisH (BHQ18_03825, A0A1E3RQ15)
  5-[(5-phospho-1-deoxy-D-ribulos-1-ylimino)methylamino]-1-(5-phospho-beta-D-ribosyl)imidazole-4-carboxamide + L-glutamine = D-erythro-1-(imidazol-4-yl)glycerol 3-phosphate + 5-amino-1-(5-phospho-beta-D-ribosyl)imidazole-4-carboxamide + L-glutamate + H(+) [RHEA:24793]
  L-glutamine + H2O = L-glutamate + NH4(+) [RHEA:15889]
Step 6 of 9: imidazoleglycerol-phosphate dehydratase (EC 4.2.1.19). Genes: hisB (BHQ18_03820, A0A1E3RRD7)
  D-erythro-1-(imidazol-4-yl)glycerol 3-phosphate = 3-(imidazol-4-yl)-2-oxopropyl phosphate + H2O [RHEA:11040]
Step 7 of 9: histidinol-phosphate transaminase (EC 2.6.1.9). Genes: hisC (BHQ18_03815, A0A1E3RQ66)
  L-histidinol phosphate + 2-oxoglutarate = 3-(imidazol-4-yl)-2-oxopropyl phosphate + L-glutamate [RHEA:23744]
Step 8 of 9: histidinol-phosphatase (EC 3.1.3.15). Genes: BHQ18_02390 (A0A1E3RRQ0)
  L-histidinol phosphate + H2O = L-histidinol + phosphate [RHEA:14465]
Step 9 of 9: histidinol dehydrogenase (EC 1.1.1.23). Genes: hisD (BHQ18_03810, A0A1E3RQ50)
  L-histidinol + 2 NAD(+) + H2O = L-histidine + 2 NADH + 3 H(+) [RHEA:20641]
